Pentose phosphate pathway in Corynebacterium massiliense DSM 45435
Subsystem of EMBL GEMs Corynebacterium massiliense DSM 45435, a genome-scale metabolic model of Corynebacterium massiliense DSM 45435. It holds 8 reactions and 7 genes.
The model file names no subsystems; reactions are grouped by the subsystem or pathway that their identifiers have in BiGG, VMH, KEGG or MetaCyc, so a group may be only a fragment of its pathway.

- D-Glucose 6-phosphate + NADP+ <=> 6-phospho-D-glucono-1,5-lactone + H+ + NADPH in the cytosol. Glucose 6-phosphate dehydrogenase (EC 1.1.1.49), encoded by WP_027018459.1.
- 6-phospho-D-glucono-1,5-lactone + H2O => 6-Phospho-D-gluconate + H+ in the cytosol. 6-phosphogluconolactonase (EC 3.1.1.31), encoded by WP_022862034.1.
- 6-Phospho-D-gluconate + NADP+ => CO2 + NADPH + D-Ribulose 5-phosphate in the cytosol. Phosphogluconate dehydrogenase (EC 1.1.1.44), encoded by WP_022861962.1.
- D-Ribulose 5-phosphate <=> D-Xylulose 5-phosphate in the cytosol. Ribulose 5-phosphate 3-epimerase (EC 5.1.3.1), encoded by WP_022862050.1.
- Alpha-D-Ribose 5-phosphate + D-Xylulose 5-phosphate <=> Glyceraldehyde 3-phosphate + Sedoheptulose 7-phosphate in the cytosol. Transketolase (EC 2.2.1.1), encoded by WP_022862030.1.
- Glyceraldehyde 3-phosphate + Sedoheptulose 7-phosphate <=> D-Erythrose 4-phosphate + D-Fructose 6-phosphate in the cytosol. Transaldolase (EC 2.2.1.2), encoded by WP_022862031.1.
- D-Erythrose 4-phosphate + D-Xylulose 5-phosphate <=> D-Fructose 6-phosphate + Glyceraldehyde 3-phosphate in the cytosol. Transketolase (EC 2.2.1.1), encoded by WP_022862030.1.
- Alpha-D-Ribose 5-phosphate <=> D-Ribulose 5-phosphate in the cytosol. Ribose-5-phosphate isomerase (EC 5.3.1.6), encoded by WP_022863733.1.

Genes: WP_027018459.1, WP_022861962.1, WP_022862034.1, WP_022862050.1, WP_022863733.1, WP_022862031.1, WP_022862030.1